Organism: Aegithalos caudatus. Proteins placed by automatic annotation (unreviewed entries).

Other members. Genes: Th (AEGCAU_R09362, A0A850Y4U3)

Pathway: dopamine biosynthesis (catecholamine biosynthesis) in Aegithalos caudatus.
